A KEGG organism pathway
Organism: Chitinophaga oryzae (Prokaryotes > Bacteria > Bacteroidota > Chitinophaga)
Genes are placed on KEGG's reference pathway by orthology. The organism may not use every step.

Reactions
- 5-Fluoromuconolactone => 2-Maleylacetate. 5-Fluoromuconolactone + H2O <=> 2-Maleylacetate + Hydrofluoric acid (R08120, EC 3.1.1.45). Catalysed by carboxymethylenebutenolidase: HF329_32610.
- 4-Fluoromuconolactone => 2-Maleylacetate. 4-Fluoromuconolactone + H2O <=> 2-Maleylacetate + Hydrofluoric acid (R08121, EC 3.1.1.45). Catalysed by carboxymethylenebutenolidase: HF329_32610.

Name of this pathway: Fluorobenzoate degradation - Chitinophaga oryzae
KEGG pathway coy00364
Class: Metabolism > Xenobiotics biodegradation and metabolism
